External stimuli response > pathogen > effector-triggered immunity (ETI) network > TNL-mediated effector-triggered immunity
Chenopodium quinoa, MapMan bin assignment (PLAZA 5.0)

Identifier: 26.9.2.1
Parent bin: External stimuli response > pathogen > effector-triggered immunity (ETI) network
Child terms with annotated genes: External stimuli response > pathogen > effector-triggered immunity (ETI) network > TNL-mediated effector-triggered immunity > effector receptor (NLR) (3); External stimuli response > pathogen > effector-triggered immunity (ETI) network > TNL-mediated effector-triggered immunity > regulatory protein (ADR) (2)

External stimuli response > pathogen > effector-triggered immunity (ETI) network > TNL-mediated effector-triggered immunity > effector receptor (NLR) (3):
AUR62026543, AUR62039439, LOC110713856

External stimuli response > pathogen > effector-triggered immunity (ETI) network > TNL-mediated effector-triggered immunity > regulatory protein (ADR) (2):
LOC110686426 LOC110693822
